flavonoid biosynthesis (in equisetum)

Organism: Catharanthus roseus
Source: CroseusCyc enzyme list, placed on PMN pathways by enzyme name (computationally predicted pathway/genome database)

Identifier: PWY-6787
Pathway class: Flavonoid Biosynthesis
Evidence in the reference record: computational

Summary (from the reference record of this pathway):
Flavonoids are secondary metabolites formed from phenylpropanoid and fatty acid derivatives and have important functions, acting as UV-B protectors [PMID 11724379], attractors of pollinators and seed dispersers, insect feeding attractors, anti-feedants, signal molecules in legume-rhizobium bacteria interactions [PMID 3738520], and fungicides. Flavonoids have also received a lot of attention due to their effect of human health. In some plant species, flavonoids are required for fertility, but this is not the case in Arabidopsis [PMID 8672888]. Biosynthesis is thought to occur in the cytoplasm through enzymes that are associated with the endoplasmatic reticulum membranes [PMID 3321063] where the enzymes form a large, macromolecular complex [PMID 10536025]. The structure of the major flavonoids in Arabidopsis have recently been described [PMID 10514319]. Under greenhouse conditions, only kaempferol glycosides accumulate in Arabidopsis. With higher UV exposure, quercetin metabolites can be detected as well [PMID 10514319]. Most flavonoids accumulate in the vacuole, the cuticular wax and in the cell wall [PMID 10975502]. Flavonoids are secondary metabolites formed from phenylpropanoid and fatty acid derivatives and have important functions, acting as UV-B protectors [PMID 11724379], attractors of pollinators and seed dispersers, insect feeding attractors, anti-feedants, signal molecules in legume-rhizobium bacteria interactions [PMID 3738520], and fungicides. Flavonoids have also received a lot of attention due to their effect of human health. In some plant species, flavonoids are required for fertility, but this is not the case in Arabidopsis [PMID 8672888]. Biosynthesis is thought to occur in the cytoplasm through enzymes that are associated with the endoplasmic reticulum membranes [PMID 3321063] where the enzymes form a large, macromolecular complex [PMID 10536025]. The structure of the major flavonoids in Arabidopsis have recently been described [PMID 10514319]. Under greenhouse conditions, only kaempferol glycosides accumulate in Arabidopsis. With higher UV exposure, quercetin metabolites can be detected as well [PMID 10514319]. Most flavonoids accumulate in the vacuole, the cuticular wax and in the cell wall [PMID 10975502]. Flavonoids constitute a relatively diverse family of aromatic molecules that are derived from Phenylalanine and malonyl-coenzyme A (CoA; via the fatty acidic pathway). [PMID 11402179] There are six major subgroups found in most higher plants: the chalcones, flavones, flavonols, flavandiols, anthocyanins, and condensed tannins (proanthocyanidins); a seventh group, the aurones, are not ubiquitos. Isoflavonoids are found mostly in legumes but also in a small number of non-legume plants and another specialized form of flavonoids, the phlobaphenes (monomers: 3-deoxyanthocyanins), have been detected in only a few species so far. Stilbenes, closely related to flavonoids, are synthesized by yet another group of unrelated species. About this pathway Equisetum arvense L (horsetail) grows in moist areas of temperate regions. The shoot has high levels of silicate and has been traditionally used as a cleansing agent. It is also used for a wide range of medicinal uses as it has a number of secondary metabolites that are bioactive agents[PMID 21301385]. The infertile shoots posses high levels of flavonoids, caffeic esters and complex glucosides. The fertile portion or the sporophyte lacks flavonoids. The equisetum flavonoids were shown to have antioxidant, germination-inhibitory and hepatoprotective effects [PMID 20170379], [PMID 20011829]. The protoflavones; protoapigenin and protogenkwaninare are promising anticarcinogenic agents. This pathway shows the flavonoid biosynthesis in infertile shoots of horsetail. 2-oxoglutarate-dependent dioxygenases convert flavonones, like NAR or eriodictyol, to flavones, dihydroflavonols and flavonols. The expression of flavone synthase I was demonstrated for the first time to occur in a plant taxon outside of Apiaceae [PMID 21353683].

Reactions in order:
1. 3 H+ + (E)-4-coumaroyl-CoA + 3 malonyl-CoA => naringenin chalcone + 3 CO2 + 4 coenzyme A (EC 2.3.1.74; NARINGENIN-CHALCONE-SYNTHASE-RXN)
   enzyme: naringenin-chalcone synthase, encoded by CRO_104096, CRO_104104, CRO_125803, CRO_122241
2. naringenin chalcone => (2S)-naringenin (EC 5.5.1.6; APIGNAR-RXN)
   enzyme: Chalcone isomerase, encoded by CRO_138795, CRO_114576, CRO_118958, CRO_106487
3. (2S)-naringenin + dioxygen + NADPH => (2S)-eriodictyol + NADP+ + H2O (EC 1.14.14.82; RXN-7652)
   enzyme: flavonoid 3'-monooxygenase, encoded by CRO_129687, CRO_119554, CRO_122502, CRO_122503, CRO_127993, CRO_120107, CRO_107207, CRO_125921
4. (2S)-eriodictyol + dioxygen + 2-oxoglutarate => (+)-taxifolin + CO2 + succinate (EC 1.14.11.9; RXN-7775)
   no enzyme is linked to this step in the database
5. (+)-taxifolin + 2-oxoglutarate + dioxygen => quercetin + succinate + CO2 + H2O (EC 1.14.20.6; RXN-527)
   enzyme: Flavonol synthase, encoded by CRO_103197, CRO_109759, CRO_133314, CRO_100114, CRO_123607, CRO_123612, CRO_110832
6. H+ + (2S)-eriodictyol + NADPH + dioxygen => (2S)-dihydrotricetin + NADP+ + H2O (EC 1.14.13.88; RXN-7921)
   no enzyme is linked to this step in the database
   follows step 3
7. (2S)-eriodictyol + 2-oxoglutarate + dioxygen => luteolin + succinate + CO2 + H2O (EC 1.14.11.22; RXN-7687)
   no enzyme is linked to this step in the database
   follows step 3
8. (2S)-naringenin + 2-oxoglutarate + dioxygen => (+)-dihydrokaempferol + succinate + CO2 (EC 1.14.11.9; NARINGENIN-3-DIOXYGENASE-RXN)
   no enzyme is linked to this step in the database
   follows step 2
9. (+)-dihydrokaempferol + 2-oxoglutarate + dioxygen => kaempferol + succinate + CO2 + H2O + H+ (EC 1.14.11.23; RXN1F-93)
   enzyme: Flavonol synthase, encoded by CRO_103197, CRO_109759, CRO_133314, CRO_100114, CRO_123607, CRO_123612, CRO_110832
10. (2S)-naringenin + 2-oxoglutarate + dioxygen => apigenin + succinate + CO2 + H2O + H+ (EC 1.14.11.22; RXN-7686)
   no enzyme is linked to this step in the database
   follows step 2

Genes (23): CRO_104096, CRO_104104, CRO_125803, CRO_122241, CRO_138795, CRO_114576, CRO_118958, CRO_106487, CRO_129687, CRO_119554, CRO_122502, CRO_122503, CRO_127993, CRO_120107, CRO_107207, CRO_125921, CRO_103197, CRO_109759, CRO_133314, CRO_100114, CRO_123607, CRO_123612, CRO_110832
